Protein modification > targeting peptide maturation > endomembrane system > gamma secretase complex > component PEN2
Brachypodium distachyon, MapMan bin assignment (PLAZA 5.0)

Identifier: 18.11.1.5.3
Parent bin: Protein modification > targeting peptide maturation > endomembrane system > gamma secretase complex

Genes assigned to this bin (1):
- LOC100821291 (probable gamma-secretase subunit PEN-2)
